Protein neddylation in Anopheles sinensis

Class: Protein modification. Proteins placed by automatic annotation (unreviewed entries).

Other members. Genes: ASIC012224 (A0A084W2J5), ASIC018790 (A0A084WKK0)
